Pathway: Ribosome - Archangium gephyra
KEGG pathway age03010
Organism: Archangium gephyra (Prokaryotes > Bacteria > Myxococcota > Archangium)
Derived from the reference map by orthology, which does not show that the pathway is active here.
Class: Genetic Information Processing > Translation

[Genes]
AA314_R00005: 16S ribosomal RNA [K01977]
AA314_R00006: 16S ribosomal RNA [K01977]
AA314_R00046: 16S ribosomal RNA [K01977]
AA314_R00002: 23S ribosomal RNA [K01980]
AA314_R00009: 23S ribosomal RNA [K01980]
AA314_R00049: 23S ribosomal RNA [K01980]
AA314_R00001: 5S ribosomal RNA [K01985]
AA314_R00010: 5S ribosomal RNA [K01985]
AA314_R00050: 5S ribosomal RNA [K01985]
AA314_05062: SSU ribosomal protein S1p [K02945]
AA314_05493: SSU ribosomal protein S1p [K02945]
AA314_03526: SSU ribosomal protein S2p [K02967]
AA314_04734: SSU ribosomal protein S3p [K02982]
AA314_04756: SSU ribosomal protein S4p [K02986]
AA314_04745: SSU ribosomal protein S5p [K02988]
AA314_03770: SSU ribosomal protein S6p [K02990]
AA314_04724: SSU ribosomal protein S7p [K02992]
AA314_04742: SSU ribosomal protein S8p [K02994]
AA314_03348: SSU ribosomal protein S9p [K02996]
AA314_04728: SSU ribosomal protein S10p [K02946]
AA314_04755: SSU ribosomal protein S11p [K02948]
AA314_04723: SSU ribosomal protein S12p [K02950]
AA314_04754: SSU ribosomal protein S13p [K02952]
AA314_04741: SSU ribosomal protein S14p [K02954]
AA314_07883: SSU ribosomal protein S15p [K02956]
AA314_05048: SSU ribosomal protein S16p [K02959]
AA314_04737: SSU ribosomal protein S17p [K02961]
AA314_03769: SSU ribosomal protein S18p [K02963]
AA314_04732: SSU ribosomal protein S19p [K02965]
AA314_04192: SSU ribosomal protein S20p [K02968]
AA314_03574: SSU ribosomal protein S21p [K02970]
AA314_06553: LSU ribosomal protein L1p [K02863]
AA314_04731: LSU ribosomal protein L2p [K02886]
AA314_05929: LSU ribosomal protein L3p [K02906]
AA314_04729: LSU ribosomal protein L4p [K02926]
AA314_04740: LSU ribosomal protein L5p [K02931]
AA314_04743: LSU ribosomal protein L6p [K02933]
AA314_03768: LSU ribosomal protein L9p [K02939]
AA314_06552: LSU ribosomal protein L10p [K02864]
AA314_06554: LSU ribosomal protein L11p [K02867]
AA314_06551: LSU ribosomal protein L7/L12 [K02935]
AA314_03347: LSU ribosomal protein L13p [K02871]
AA314_04738: LSU ribosomal protein L14p [K02874]
AA314_04747: LSU ribosomal protein L15p [K02876]
AA314_04735: LSU ribosomal protein L16p [K02878]
AA314_04758: LSU ribosomal protein L17p [K02879]
AA314_04744: LSU ribosomal protein L18p [K02881]
AA314_05052: LSU ribosomal protein L19p [K02884]
AA314_05148: LSU ribosomal protein L20p [K02887]
AA314_02928: LSU ribosomal protein L21p [K02888]
AA314_04733: LSU ribosomal protein L22p [K02890]
AA314_04730: LSU ribosomal protein L23p [K02892]
AA314_04739: LSU ribosomal protein L24p [K02895]
AA314_03772: LSU ribosomal protein L25p [K02897]
AA314_02929: LSU ribosomal protein L27p [K02899]
AA314_06963: LSU ribosomal protein L28p [K02902]
AA314_04736: LSU ribosomal protein L29p [K02904]
AA314_04746: LSU ribosomal protein L30p [K02907]
AA314_03641: LSU ribosomal protein L31p [K02909]
AA314_04140: LSU ribosomal protein L32p [K02911]
AA314_06557: LSU ribosomal protein L33p [K02913]
AA314_00455: LSU ribosomal protein L34p [K02914]
AA314_05147: LSU ribosomal protein L35p [K02916]
AA314_04753: LSU ribosomal protein L36p [K02919]
